A KEGG organism pathway
Organism: Mycobacterium mantenii (Prokaryotes > Bacteria > Actinomycetota > Mycobacterium)
Projected from a reference pathway through KEGG orthologs, so not all of it need apply to this organism.

[Reactions]
  5-Aminopentanoate <=> 5-Oxopentanoate. 5-Aminopentanoate + 2-Oxoglutarate <=> 5-Oxopentanoate + L-Glutamate (R02274, EC 2.6.1.48). Catalysed by 4-aminobutyrate aminotransferase / (S)-3-amino-2-methylpropionate transaminase / 5-aminovalerate transaminase: gabT (MMAN_05400).
  5-Oxopentanoate <=> Glutarate. 5-Oxopentanoate + NAD+ + H2O <=> Glutarate + NADH + H+ (R02401, EC 1.2.1.20). Catalysed by succinate-semialdehyde dehydrogenase / glutarate-semialdehyde dehydrogenase: gabD2 (MMAN_09910), gabD1 (MMAN_36580).
  Glutaryl-CoA => Crotonoyl-CoA. Glutaryl-CoA + Electron-transferring flavoprotein <=> Crotonoyl-CoA + Reduced electron-transferring flavoprotein + CO2 (R02488, EC 1.3.8.6). Catalysed by glutaryl-CoA dehydrogenase: fadE7 (MMAN_34940).
  Crotonoyl-CoA => (S)-3-Hydroxybutanoyl-CoA. (S)-3-Hydroxybutanoyl-CoA <=> Crotonoyl-CoA + H2O (R03026, EC 4.2.1.17). Catalysed by enoyl-CoA hydratase: echA17 (MMAN_00530), echA12 (MMAN_07070), echA14 (MMAN_24200), echA8 (MMAN_54270); 3-hydroxyacyl-CoA dehydrogenase / enoyl-CoA hydratase / 3-hydroxybutyryl-CoA epimerase: MMAN_51450.
  (S)-3-Hydroxybutanoyl-CoA <=> Acetoacetyl-CoA. (S)-3-Hydroxybutanoyl-CoA + NAD+ <=> Acetoacetyl-CoA + NADH + H+ (R01975, EC 1.1.1.35). Catalysed by 3-hydroxyacyl-CoA dehydrogenase / enoyl-CoA hydratase / 3-hydroxybutyryl-CoA epimerase: MMAN_51450.
  Acetoacetyl-CoA => Acetyl-CoA. 2 Acetyl-CoA <=> CoA + Acetoacetyl-CoA (R00238, EC 2.3.1.9). Catalysed by acetyl-CoA C-acetyltransferase: MMAN_10540, MMAN_12140, MMAN_19120, MMAN_21510, MMAN_25350, fadA4 (MMAN_25660), fadA2 (MMAN_36440), atoB_1 (MMAN_41100), MMAN_41140, MMAN_41460, MMAN_41860, ltp3 (MMAN_48420), atoB_2 (MMAN_50270), MMAN_51440, MMAN_52090, MMAN_52820, fadA3 (MMAN_54300), MMAN_57610.
  L-2-Aminoadipate 6-semialdehyde <=> L-2-Aminoadipate (R13037). Catalysed by L-aminoadipate-semialdehyde dehydrogenase: pcd (MMAN_29340).
  Enzyme N6-(dihydrolipoyl)lysine => Enzyme N6-(lipoyl)lysine. Enzyme N6-(dihydrolipoyl)lysine + NAD+ <=> Enzyme N6-(lipoyl)lysine + NADH + H+ (R07618, EC 1.8.1.4). Catalysed by dihydrolipoyl dehydrogenase: lpd (MMAN_34050).
  4-Trimethylammoniobutanal => 4-Trimethylammoniobutanoate. 4-Trimethylammoniobutanal + NAD+ + H2O <=> 4-Trimethylammoniobutanoate + NADH + H+ (R03283, EC 1.2.1.3). Catalysed by aldehyde dehydrogenase (NAD+): MMAN_21200, aldH (MMAN_22970), MMAN_24570, MMAN_27540, MMAN_28190, MMAN_36710, MMAN_37840, MMAN_38500, MMAN_41550, MMAN_43130, aldA (MMAN_49040), MMAN_51100.

Name of this pathway: Lysine degradation - Mycobacterium mantenii
KEGG pathway mman00310
Class: Metabolism > Amino acid metabolism
